Organism: [Clostridium] fimetarium. Proteins placed by automatic annotation (unreviewed entries).

Sub-pathway: isopentenyl diphosphate from 1-deoxy-D-xylulose 5-phosphate
Step 1 of 6: 1-deoxy-D-xylulose-5-phosphate reductoisomerase (EC 1.1.1.267). Genes: dxr (SAMN05421659_102345, A0A1I0N323)
  2-C-methyl-D-erythritol 4-phosphate + NADP(+) = 1-deoxy-D-xylulose 5-phosphate + NADPH + H(+) [RHEA:13717]
Step 2 of 6: 2-C-methyl-D-erythritol 4-phosphate cytidylyltransferase (EC 2.7.7.60). Genes: ispD (SAMN05421659_112153, A0A1I0R8B6)
  2-C-methyl-D-erythritol 4-phosphate + CTP + H(+) = 4-CDP-2-C-methyl-D-erythritol + diphosphate [RHEA:13429]
Step 3 of 6: 4-(cytidine 5'-diphospho)-2-C-methyl-D-erythritol kinase (EC 2.7.1.148). Genes: ispE (SAMN05421659_10492, A0A1I0P1T8)
  4-CDP-2-C-methyl-D-erythritol + ATP = 4-CDP-2-C-methyl-D-erythritol 2-phosphate + ADP + H(+) [RHEA:18437]
Step 4 of 6: 2-C-methyl-D-erythritol 2,4-cyclodiphosphate synthase (EC 4.6.1.12). Genes: ispF (SAMN05421659_103184, A0A1I0NLB4)
  4-CDP-2-C-methyl-D-erythritol 2-phosphate = 2-C-methyl-D-erythritol 2,4-cyclic diphosphate + CMP [RHEA:23864]
Step 5 of 6: (E)-4-hydroxy-3-methylbut-2-enyl-diphosphate synthase (flavodoxin) (EC 1.17.7.3). Genes: ispG (SAMN05421659_102347, A0A1I0N492)
  (2E)-4-hydroxy-3-methylbut-2-enyl diphosphate + oxidized [flavodoxin] + H2O + 2 H(+) = 2-C-methyl-D-erythritol 2,4-cyclic diphosphate + reduced [flavodoxin] [RHEA:43604]
Step 6 of 6: 4-hydroxy-3-methylbut-2-enyl diphosphate reductase (EC 1.17.7.4). Genes: ispH (SAMN05421659_108166, A0A1I0QNI8)
  isopentenyl diphosphate + 2 oxidized [2Fe-2S]-[ferredoxin] + H2O = (2E)-4-hydroxy-3-methylbut-2-enyl diphosphate + 2 reduced [2Fe-2S]-[ferredoxin] + 2 H(+) [RHEA:24488]
  dimethylallyl diphosphate + 2 oxidized [2Fe-2S]-[ferredoxin] + H2O = (2E)-4-hydroxy-3-methylbut-2-enyl diphosphate + 2 reduced [2Fe-2S]-[ferredoxin] + 2 H(+) [RHEA:24825]

Pathway: isopentenyl diphosphate biosynthesis via DXP pathway (isoprenoid biosynthesis) in [Clostridium] fimetarium.
